One subsystem of EMBL GEMs Selenihalanaerobacter shriftii ATCC BAA 73, a genome-scale metabolic model of Selenihalanaerobacter shriftii ATCC BAA 73: 9 reactions and 9 genes.
The model file names no subsystems; reactions are grouped by the subsystem or pathway that their identifiers have in BiGG, VMH, KEGG or MetaCyc, so a group may be only a fragment of its pathway.

1. Glucose 6-phosphate dehydrogenase, EC 1.1.1.49
   D-Glucose 6-phosphate + NADP+ ⇌ 6-phospho-D-glucono-1,5-lactone + H+ + NADPH  (cytosol)
   Genes: WP_078809230.1

2. Phosphogluconate dehydrogenase, EC 1.1.1.44
   6-Phospho-D-gluconate + NADP+ → CO2 + NADPH + D-Ribulose 5-phosphate  (cytosol)
   Genes: WP_078809231.1

3. Ribulose 5-phosphate 3-epimerase, EC 5.1.3.1
   D-Ribulose 5-phosphate ⇌ D-Xylulose 5-phosphate  (cytosol)
   Genes: WP_078808667.1

4. Transketolase, EC 2.2.1.1
   Alpha-D-Ribose 5-phosphate + D-Xylulose 5-phosphate ⇌ Glyceraldehyde 3-phosphate + Sedoheptulose 7-phosphate  (cytosol)
   Genes: WP_078809306.1 and WP_078809307.1

5. Transaldolase, EC 2.2.1.2
   Glyceraldehyde 3-phosphate + Sedoheptulose 7-phosphate ⇌ D-Erythrose 4-phosphate + D-Fructose 6-phosphate  (cytosol)
   Genes: WP_078810200.1

6. Sedoheptulose 1,7-bisphosphate D-glyceraldehyde-3-phosphate-lyase, EC 4.1.2.13
   Sedoheptulose 1,7-bisphosphate ⇌ Dihydroxyacetone phosphate + D-Erythrose 4-phosphate  (cytosol)
   Genes: WP_078809485.1

7. Transketolase, EC 2.2.1.1
   D-Erythrose 4-phosphate + D-Xylulose 5-phosphate ⇌ D-Fructose 6-phosphate + Glyceraldehyde 3-phosphate  (cytosol)
   Genes: WP_078809306.1 and WP_078809307.1

8. Phosphofructokinase (s7p), EC 2.7.1.11
   ATP + Sedoheptulose 7-phosphate → ADP + H+ + Sedoheptulose 1,7-bisphosphate  (cytosol)
   Genes: WP_078810823.1

9. Ribose-5-phosphate isomerase, EC 5.3.1.6
   Alpha-D-Ribose 5-phosphate ⇌ D-Ribulose 5-phosphate  (cytosol)
   Genes: WP_078809474.1

Subsystem: Pentose phosphate pathway